Pyridoxal 5'-phosphate salvage in Triticum aestivum

Class: Cofactor metabolism. Proteins placed by automatic annotation (unreviewed entries).

Sub-pathway: pyridoxal 5'-phosphate from pyridoxamine 5'-phosphate
Step 1 of 1: NAD(P)H-hydrate epimerase (EC 5.1.99.6). Genes: TraesCS6A02G232600 (A0A3B6NR76), LOC123137560 (A0A3B6PMV9)
  (6R)-NADHX = (6S)-NADHX [RHEA:32215]
  (6R)-NADPHX = (6S)-NADPHX [RHEA:32227]
Step 1 of 1: NAD(P)H-hydrate epimerase (EC 5.1.99.6). Genes: LOC123137560 (A0A3B6PL53), TraesCS6D02G215500 (A0A3B6QFE4)
  (6R)-NADPHX = (6S)-NADPHX [RHEA:32227]
  (6R)-NADHX = (6S)-NADHX [RHEA:32215]

Not placed at a step:
Other members. Genes: LOC123093847 (A0A3B6IVY5), LOC123093857 (A0A3B6IXD3), LOC123099070 (A0A3B6JPU5), LOC123099077 (A0A3B6JPV6), LOC123106024 (A0A3B6KU51), LOC123106033 (A0A3B6KU61), LOC123137560 (A0A3B6PM97)
